# Nitrogen metabolism - Thermococcus sibiricus
KEGG pathway tsi00910
Organism: Thermococcus sibiricus (Prokaryotes > Archaea > Methanobacteriota > Thermococcus)
Derived from the reference map by orthology, which does not show that the pathway is active here.
Class: Metabolism > Energy metabolism

[Reactions]
Carbamoyl phosphate => Carbamate. ATP + Carbamate <=> ADP + Carbamoyl phosphate (R01395, EC 2.7.2.2). Catalysed by carbamate kinase: TSIB_1834.
Ammonia => L-Glutamine. ATP + L-Glutamate + Ammonia <=> ADP + Orthophosphate + L-Glutamine (R00253, EC 6.3.1.2). Catalysed by glutamine synthetase: TSIB_1761.
L-Glutamate <=> Ammonia. L-Glutamate + NAD+ + H2O <=> 2-Oxoglutarate + Ammonia + NADH + H+ (R00243, EC 1.4.1.3). Catalysed by glutamate dehydrogenase (NAD(P)+): TSIB_1110.
L-Glutamate <=> Ammonia. L-Glutamate + NADP+ + H2O <=> 2-Oxoglutarate + Ammonia + NADPH + H+ (R00248, EC 1.4.1.13, 1.4.1.3). Catalysed by glutamate dehydrogenase (NAD(P)+): TSIB_1110; glutamate synthase (NADPH) small chain: TSIB_1465.
L-Glutamine => L-Glutamate. 2 L-Glutamate + NADP+ <=> L-Glutamine + 2-Oxoglutarate + NADPH + H+ (R00114, EC 1.4.1.13). Catalysed by glutamate synthase (NADPH) small chain: TSIB_1465.
Hydroxylamine => Ammonia. Ammonia + NAD+ + H2O <=> Hydroxylamine + NADH + H+ (R00143, EC 1.7.99.1). Catalysed by hydroxylamine reductase: TSIB_1742.
